A KEGG organism pathway
Organism: Cupriavidus pauculus (Prokaryotes > Bacteria > Betaproteobacteria > Cupriavidus)
Genes are placed on KEGG's reference pathway by orthology. The organism may not use every step.

Genes
* EHF44_11720: DNA polymerase III subunit epsilon [K02342; EC 2.7.7.7]
* EHF44_20220: ethanolamine utilization protein [K02342; EC 2.7.7.7]
* EHF44_01870: DNA polymerase III subunit alpha [K02337; EC 2.7.7.7]
* EHF44_12065: DNA polymerase III subunit gamma/tau [K02343; EC 2.7.7.7]
* EHF44_14630: DNA polymerase III subunit delta' [K02341; EC 2.7.7.7]
* EHF44_08205: DNA polymerase III subunit delta [K02340; EC 2.7.7.7]
* EHF44_08890: DNA polymerase III subunit chi [K02339; EC 2.7.7.7]
* EHF44_05335: DNA polymerase III subunit beta [K02338; EC 2.7.7.7]
* EHF44_12715: replicative DNA helicase [K02314; EC 5.6.2.3]
* EHF44_09975: DNA primase [K02316; EC 2.7.7.101]
* ssb (EHF44_03795): single-stranded DNA-binding protein [K03111]
* ssb (EHF44_26645): single-stranded DNA-binding protein [K03111]
* EHF44_11725: ribonuclease HI [K03469; EC 3.1.26.4]
* EHF44_13220: ribonuclease HII [K03470; EC 3.1.26.4]
* polA (EHF44_09900): DNA polymerase I [K02335; EC 2.7.7.7]
* ligA (EHF44_13125): NAD-dependent DNA ligase LigA [K01972; EC 6.5.1.2]

Name of this pathway: DNA replication - Cupriavidus pauculus
KEGG pathway cpau03030
Class: Genetic Information Processing > Replication and repair

A complex network of interacting proteins and enzymes is required for DNA replication. Generally, DNA replication follows a multistep enzymatic pathway. At the DNA replication fork, a DNA helicase (DnaB or MCM complex) precedes the DNA synthetic machinery and unwinds the duplex parental DNA in cooperation with the SSB or RPA. On the leading strand, replication occurs continuously in a 5 to 3 direction, whereas on the lagging strand, DNA replication occurs discontinuously by synthesis and joining of short Okazaki fragments. In prokaryotes, the leading strand replication apparatus consists of a DNA polymerase (pol III core), a sliding clamp (beta), and a clamp loader (gamma delta complex). The DNA primase (DnaG) is needed to form RNA primers. Normally, during replication of the lagging-strand DNA template, an RNA primer is removed either by an RNase H or by the 5 to 3 exonuclease activity of DNA pol I, and the DNA ligase joins the Okazaki fragments. In eukaryotes, three DNA polymerases (alpha, delta, and epsilon) have been identified. DNA primase forms a permanent complex with DNA polymerase alpha. PCNA and RFC function as a clamp and a clamp loader. FEN 1 and RNase H1 remove the RNA from the Okazaki fragments and DNA ligase I joins the DNA.
